A KEGG organism pathway
Organism: Lactococcus petauri (Prokaryotes > Bacteria > Bacilli > Lactococcus)
Derived from the reference map by orthology, which does not show that the pathway is active here.
Only part of this genome's gene assignments is listed here.

Genes
secA_1 (lgb_00074): Protein translocase subunit SecA [K03070; EC 7.4.2.8]
secA_2 (lgb_01170): Protein translocase subunit SecA [K03070; EC 7.4.2.8]
lgb_00152: preprotein translocase subunit SecE [K03073]
lgb_00773: preprotein translocase subunit SecG [K03075]
secY_1 (lgb_00183): preprotein translocase subunit SecY [K03076]
ffh (lgb_01347): Signal recognition particle protein [K03106; EC 3.6.5.4]
ftsY (lgb_01315): fused signal recognition particle receptor [K03110]
misCA (lgb_00082): YidC/Oxa1 family membrane protein insertase [K03217]
yidC (lgb_01634): YidC/Oxa1 family membrane protein insertase [K03217]

This pathway is Bacterial secretion system - Lactococcus petauri.
KEGG pathway lpet03070
Class: Environmental Information Processing > Membrane transport
